L-methionine biosynthesis via salvage pathway in Paenibacillus bovis

Class: Amino-acid biosynthesis. Proteins placed by automatic annotation (unreviewed entries).

Sub-pathway: S-methyl-5-thio-alpha-D-ribose 1-phosphate from S-methyl-5'-thioadenosine (hydrolase route)
Step 2 of 2: S-methyl-5-thioribose kinase (EC 2.7.1.100). Genes: mtnK (AR543_02295, A0A172ZBE9)
  5-(methylsulfanyl)-D-ribose + ATP = 5-(methylsulfanyl)-alpha-D-ribose 1-phosphate + ADP + H(+) [RHEA:22312]

Sub-pathway: L-methionine from S-methyl-5-thio-alpha-D-ribose 1-phosphate
Step 1 of 6: S-methyl-5-thioribose-1-phosphate isomerase (EC 5.3.1.23). Genes: mtnA (AR543_09690, A0A172ZFG0)
  5-(methylsulfanyl)-alpha-D-ribose 1-phosphate = 5-(methylsulfanyl)-D-ribulose 1-phosphate [RHEA:19989]
Step 2 of 6: methylthioribulose 1-phosphate dehydratase (EC 4.2.1.109). Genes: mtnB (AR543_16270, A0A172ZID6)
  5-(methylsulfanyl)-D-ribulose 1-phosphate = 5-methylsulfanyl-2,3-dioxopentyl phosphate + H2O [RHEA:15549]
Step 4 of 6: 2-hydroxy-3-keto-5-methylthiopentenyl-1-phosphate phosphatase (EC 3.1.3.87). Genes: mtnX (AR543_16265, A0A172ZID9)
  2-hydroxy-5-methylsulfanyl-3-oxopent-1-enyl phosphate + H2O = 1,2-dihydroxy-5-(methylsulfanyl)pent-1-en-3-one + phosphate [RHEA:14481]
Step 5 of 6: acireductone dioxygenase (Ni(2+)-requiring) (EC 1.13.11.53); acireductone dioxygenase (Fe(2+)-requiring) (EC 1.13.11.54). Genes: mtnD (AR543_15255, A0A172ZIK5)
  1,2-dihydroxy-5-(methylsulfanyl)pent-1-en-3-one + O2 = 3-(methylsulfanyl)propanoate + CO + formate + 2 H(+) [RHEA:14161]
  1,2-dihydroxy-5-(methylsulfanyl)pent-1-en-3-one + O2 = 4-methylsulfanyl-2-oxobutanoate + formate + 2 H(+) [RHEA:24504]
